# Corynebacterium pseudodiphtheriticum PC1130

Carbohydrate-active enzymes of this genome, by CAZy family (locus or protein name [GenBank protein]).
Taxonomy ID: 37637
Lineage: cellular organisms; Bacteria; Bacillati; Actinomycetota; Actinomycetes; Mycobacteriales; Corynebacteriaceae; Corynebacterium
Glycoside Hydrolases (GH) in 6 proteins; GlycosylTransferases (GT) in 22 proteins; Carbohydrate Esterases (CE) in 3 proteins

GH32
  L9H78_04050 [UQV58934.1]
GH76
  L9H78_01365 [UQV58471.1]
GH183
  L9H78_01950 [UQV58571.1]
GHnc
  L9H78_03725 [UQV58877.1]
  L9H78_03225 [UQV58788.1]
  L9H78_03485 [UQV58835.1]
GT2
  L9H78_05165 [UQV59128.1]
  L9H78_00695 [UQV58354.1]
  L9H78_00635 [UQV58342.1]
  L9H78_09645 [UQV58069.1]
  L9H78_02720 [UQV58700.1]
  L9H78_00625 [UQV58340.1]
GT4
  L9H78_08870 [UQV59277.1]
  L9H78_09525 [UQV58045.1]
  L9H78_00080 [UQV58240.1]
  L9H78_05855 [UQV57399.1]
  L9H78_09060 (MshA) [UQV57964.1]
GT20
  L9H78_01750 [UQV58538.1]
GT28
  L9H78_07005 (MurG) [UQV57596.1]
GT39
  L9H78_03455 [UQV59188.1]
GT51
  L9H78_09350 [UQV58014.1]
  L9H78_09895 [UQV58112.1]
GT53
  L9H78_00655 [UQV58346.1]
GT81
  L9H78_04035 [UQV58931.1]
GT85
  L9H78_00660 [UQV58347.1]
GT87
  L9H78_04470 (fragment) [UQV59008.1]
GT119
  L9H78_07010 [UQV59257.1]
  L9H78_00165 [UQV58257.1]
CE1
  L9H78_09630 [UQV58066.1]
CE14
  L9H78_03985 [UQV58925.1]
  L9H78_03775 (McA) [UQV58885.1]